Pathway: Fatty acid degradation - Leucobacter denitrificans
KEGG pathway ldn00071
Organism: Leucobacter denitrificans (Prokaryotes > Bacteria > Actinomycetota > Leucobacter)
The steps and any description are KEGG's general ones. This genome's genes are matched to them by orthology.
Class: Metabolism > Lipid metabolism

beta-Oxidation (module M00087, partly present)
1. Palmitoyl-CoA => trans-Hexadec-2-enoyl-CoA. Palmitoyl-CoA + FAD <=> trans-Hexadec-2-enoyl-CoA + FADH2 (R01279, EC 1.3.3.6, 1.3.8.7). Catalysed by acyl-CoA oxidase: H9L06_09675; acyl-CoA dehydrogenase: H9L06_11220.
2. trans-Hexadec-2-enoyl-CoA <=> (S)-3-Hydroxyhexadecanoyl-CoA. (S)-3-Hydroxyhexadecanoyl-CoA <=> trans-Hexadec-2-enoyl-CoA + H2O (R04738, EC 4.2.1.17). Catalysed by enoyl-CoA hydratase: H9L06_00245.
3. (S)-3-Hydroxyhexadecanoyl-CoA <=> 3-Oxopalmitoyl-CoA. Reaction R04737. No gene is listed for this step.
4. 3-Oxopalmitoyl-CoA <=> Tetradecanoyl-CoA + Acetyl-CoA. Tetradecanoyl-CoA + Acetyl-CoA <=> CoA + 3-Oxopalmitoyl-CoA (R03991, EC 2.3.1.16). Catalysed by acetyl-CoA acyltransferase: H9L06_02030.
5. Tetradecanoyl-CoA => trans-Tetradec-2-enoyl-CoA. Tetradecanoyl-CoA + FAD <=> trans-Tetradec-2-enoyl-CoA + FADH2 (R03990, EC 1.3.3.6, 1.3.8.7). Catalysed by acyl-CoA oxidase: H9L06_09675; acyl-CoA dehydrogenase: H9L06_11220.
6. trans-Tetradec-2-enoyl-CoA <=> (S)-3-Hydroxytetradecanoyl-CoA. (S)-3-Hydroxytetradecanoyl-CoA <=> trans-Tetradec-2-enoyl-CoA + H2O (R04740, EC 4.2.1.17). Catalysed by enoyl-CoA hydratase: H9L06_00245.
7. (S)-3-Hydroxytetradecanoyl-CoA <=> 3-Oxotetradecanoyl-CoA. Reaction R04739. No gene is listed for this step.
8. 3-Oxotetradecanoyl-CoA <=> Lauroyl-CoA + Acetyl-CoA. Lauroyl-CoA + Acetyl-CoA <=> CoA + 3-Oxotetradecanoyl-CoA (R03858, EC 2.3.1.16). Catalysed by acetyl-CoA acyltransferase: H9L06_02030.
9. Lauroyl-CoA => 2-trans-Dodecenoyl-CoA. Lauroyl-CoA + FAD <=> 2-trans-Dodecenoyl-CoA + FADH2 (R03857, EC 1.3.3.6, 1.3.8.7). Catalysed by acyl-CoA oxidase: H9L06_09675; acyl-CoA dehydrogenase: H9L06_11220.
10. 2-trans-Dodecenoyl-CoA <=> (S)-3-Hydroxydodecanoyl-CoA. (S)-3-Hydroxydodecanoyl-CoA <=> 2-trans-Dodecenoyl-CoA + H2O (R04170, EC 4.2.1.17). Catalysed by enoyl-CoA hydratase: H9L06_00245.
11. (S)-3-Hydroxydodecanoyl-CoA <=> 3-Oxododecanoyl-CoA. Reaction R04741. No gene is listed for this step.
12. 3-Oxododecanoyl-CoA <=> Decanoyl-CoA + Acetyl-CoA. Decanoyl-CoA + Acetyl-CoA <=> CoA + 3-Oxododecanoyl-CoA (R04742, EC 2.3.1.16). Catalysed by acetyl-CoA acyltransferase: H9L06_02030.
13. Decanoyl-CoA => trans-Dec-2-enoyl-CoA. Decanoyl-CoA + FAD <=> trans-Dec-2-enoyl-CoA + FADH2 (R04754, EC 1.3.3.6, 1.3.8.7). Catalysed by acyl-CoA oxidase: H9L06_09675; acyl-CoA dehydrogenase: H9L06_11220.
14. trans-Dec-2-enoyl-CoA <=> (S)-Hydroxydecanoyl-CoA. (S)-Hydroxydecanoyl-CoA <=> trans-Dec-2-enoyl-CoA + H2O (R04744, EC 4.2.1.17). Catalysed by enoyl-CoA hydratase: H9L06_00245.
15. (S)-Hydroxydecanoyl-CoA <=> 3-Oxodecanoyl-CoA. Reaction R04743. No gene is listed for this step.
16. 3-Oxodecanoyl-CoA <=> Octanoyl-CoA + Acetyl-CoA. Octanoyl-CoA + Acetyl-CoA <=> CoA + 3-Oxodecanoyl-CoA (R03778, EC 2.3.1.16). Catalysed by acetyl-CoA acyltransferase: H9L06_02030.
17. Octanoyl-CoA => trans-Oct-2-enoyl-CoA. Octanoyl-CoA + FAD <=> trans-Oct-2-enoyl-CoA + FADH2 (R03777, EC 1.3.3.6, 1.3.8.7). Catalysed by acyl-CoA oxidase: H9L06_09675; acyl-CoA dehydrogenase: H9L06_11220.
18. trans-Oct-2-enoyl-CoA <=> (S)-3-Hydroxyoctanoyl-CoA. (S)-3-Hydroxyoctanoyl-CoA <=> trans-Oct-2-enoyl-CoA + H2O (R04746, EC 4.2.1.17). Catalysed by enoyl-CoA hydratase: H9L06_00245.
19. (S)-3-Hydroxyoctanoyl-CoA <=> 3-Oxooctanoyl-CoA. Reaction R04745. No gene is listed for this step.
20. 3-Oxooctanoyl-CoA <=> Hexanoyl-CoA + Acetyl-CoA. Hexanoyl-CoA + Acetyl-CoA <=> CoA + 3-Oxooctanoyl-CoA (R04747, EC 2.3.1.16). Catalysed by acetyl-CoA acyltransferase: H9L06_02030.
21. Hexanoyl-CoA => trans-Hex-2-enoyl-CoA. Hexanoyl-CoA + FAD <=> trans-Hex-2-enoyl-CoA + FADH2 (R04751, EC 1.3.3.6, 1.3.8.7). Catalysed by acyl-CoA oxidase: H9L06_09675; acyl-CoA dehydrogenase: H9L06_11220.
22. trans-Hex-2-enoyl-CoA <=> (S)-Hydroxyhexanoyl-CoA. (S)-Hydroxyhexanoyl-CoA <=> trans-Hex-2-enoyl-CoA + H2O (R04749, EC 4.2.1.17). Catalysed by enoyl-CoA hydratase: H9L06_00245.
23. (S)-Hydroxyhexanoyl-CoA <=> 3-Oxohexanoyl-CoA. Reaction R04748. No gene is listed for this step.
24. 3-Oxohexanoyl-CoA <=> Butanoyl-CoA + Acetyl-CoA. Acetyl-CoA + Butanoyl-CoA <=> CoA + 3-Oxohexanoyl-CoA (R01177, EC 2.3.1.16, 2.3.1.9). Catalysed by acetyl-CoA C-acetyltransferase: H9L06_00945, H9L06_06410, H9L06_07815; acetyl-CoA acyltransferase: H9L06_02030.
25. Butanoyl-CoA => Crotonoyl-CoA. Butanoyl-CoA + FAD <=> FADH2 + Crotonoyl-CoA (R01175, EC 1.3.3.6, 1.3.8.7). Catalysed by acyl-CoA oxidase: H9L06_09675; acyl-CoA dehydrogenase: H9L06_11220.
26. Crotonoyl-CoA <=> (S)-3-Hydroxybutanoyl-CoA. (S)-3-Hydroxybutanoyl-CoA <=> Crotonoyl-CoA + H2O (R03026, EC 4.2.1.17). Catalysed by enoyl-CoA hydratase: H9L06_00245.
27. (S)-3-Hydroxybutanoyl-CoA <=> Acetoacetyl-CoA. Reaction R01975. No gene is listed for this step.
28. Acetoacetyl-CoA <=> Acetyl-CoA. 2 Acetyl-CoA <=> CoA + Acetoacetyl-CoA (R00238, EC 2.3.1.16, 2.3.1.9). Catalysed by acetyl-CoA C-acetyltransferase: H9L06_00945, H9L06_06410, H9L06_07815; acetyl-CoA acyltransferase: H9L06_02030.

Further reactions
* Hexadecanoic acid <=> Palmitoyl-CoA. ATP + Hexadecanoic acid + CoA <=> AMP + Palmitoyl-CoA + Diphosphate (R01280, EC 6.2.1.3). Catalysed by long-chain-fatty-acid---CoA ligase: H9L06_03090, H9L06_06555, H9L06_07810.
* Glutaryl-CoA => Crotonoyl-CoA. Glutaryl-CoA + FAD <=> FADH2 + Crotonoyl-CoA + CO2 (R02487, EC 1.3.8.6). Catalysed by glutaryl-CoA dehydrogenase: H9L06_10305, H9L06_11215.
* Primary alcohol <=> Aldehyde. Primary alcohol + NAD+ <=> Aldehyde + NADH + H+ (R00623, EC 1.1.1.1). Catalysed by alcohol dehydrogenase, propanol-preferring: H9L06_03830, H9L06_07300.
* Aldehyde <=> Fatty acid. Aldehyde + NAD+ + H2O <=> Fatty acid + NADH + H+ (R00631, EC 1.2.1.3). Catalysed by aldehyde dehydrogenase (NAD+): H9L06_10095.
* Oxidized rubredoxin => Reduced rubredoxin. 2 Reduced rubredoxin + NAD+ + H+ <=> 2 Oxidized rubredoxin + NADH (R02000, EC 1.18.1.3). Catalysed by 3-phenylpropionate/trans-cinnamate dioxygenase ferredoxin reductase component: H9L06_07720.

Modules complete in this genome
* beta-Oxidation, acyl-CoA synthesis (M00086)
